Carbohydrate-active enzymes of one genome, by CAZy family (locus or protein name [GenBank protein]).
Glycoside Hydrolases (GH) in 26 proteins; GlycosylTransferases (GT) in 61 proteins; Carbohydrate Esterases (CE) in 3 proteins; Carbohydrate-Binding Modules (CBM) in 8 proteins

GH1
  MCNOR_3034 (BglA) [CAI8879596.1]
GH3
  MCNOR_2628 (NagZ) [CAI8858108.1]
GH13
  MCNOR_1979 [CAI8822783.1]
  MCNOR_0363 (AglA) [CAI8735537.1]
GH23
  MCNOR_3214 [CAI8888804.1]
  MCNOR_2804 [CAI8867462.1]
  MCNOR_2603 [CAI8856706.1]
  MCNOR_2176 [CAI8833542.1]
  MCNOR_1096 [CAI8775182.1]
GH23+CBM50
  MCNOR_2582 [CAI8855488.1]
GH24
  MCNOR_1543 [CAI8799557.1]
GH35
  MCNOR_0364 [CAI8735599.1]
GH57
  MCNOR_2490 [CAI8850519.1]
GH77
  MCNOR_3143 (MalQ) [CAI8885056.1]
GH94
  MCNOR_3027 [CAI8879163.1]
GH103
  MCNOR_2494 (MltB) [CAI8850771.1]
GH171
  MCNOR_1670 [CAI8806515.1]
GH186
  MCNOR_1399 (OpgG) [CAI8791800.1]
  MCNOR_1239 (OpgD) [CAI8782895.1]
  MCNOR_0187 (OpgD) [CAI8726128.1]
GHnc
  MCNOR_0642 [CAI8750477.1]
  MCNOR_2493 [CAI8850710.1]
  MCNOR_2614 (MltG) [CAI8857295.1]
GT1
  MCNOR_1224 (fragment) [CAI8782040.1]
  MCNOR_1622 [CAI8803933.1]
  MCNOR_1225 (fragment) [CAI8782099.1]
GT2
  MCNOR_3184 [CAI8887189.1]
  MCNOR_3191 [CAI8887533.1]
  MCNOR_3183 [CAI8887173.1]
  MCNOR_3104 [CAI8883047.1]
  MCNOR_3117 [CAI8883635.1]
  MCNOR_2413 (YkoT) [CAI8846566.1]
  MCNOR_0731 [CAI8755287.1]
  MCNOR_1401 [CAI8791864.1]
  MCNOR_0732 [CAI8755291.1]
  MCNOR_0996 [CAI8769727.1]
  MCNOR_1242 [CAI8783070.1]
  MCNOR_0644 [CAI8750543.1]
  MCNOR_0733 [CAI8755350.1]
  MCNOR_0734 [CAI8755413.1]
  MCNOR_1266 [CAI8784441.1]
  MCNOR_0122 [CAI8722753.1]
  MCNOR_0134 [CAI8723348.1]
  MCNOR_0132 [CAI8723238.1]
GT2+GT2+GT4
  MCNOR_2023 [CAI8825308.1]
GT4
  MCNOR_3190 [CAI8887478.1]
  MCNOR_3185 [CAI8887193.1]
  MCNOR_3186 [CAI8887249.1]
  MCNOR_2165 [CAI8832915.1]
  MCNOR_2033 [CAI8825847.1]
  MCNOR_2362 [CAI8843717.1]
  MCNOR_0820 [CAI8760117.1]
  MCNOR_2484 [CAI8850221.1]
  MCNOR_1228 [CAI8782280.1]
  MCNOR_2482 [CAI8850096.1]
  MCNOR_0739 [CAI8755743.1]
  MCNOR_2166 [CAI8832972.1]
  MCNOR_1230 [CAI8782396.1]
  MCNOR_0128 [CAI8723008.1]
  MCNOR_0133 [CAI8723293.1]
  MCNOR_0130 [CAI8723119.1]
  MCNOR_0120 [CAI8722634.1]
GT5
  MCNOR_3140 (GlgA) [CAI8884880.1]
  MCNOR_1978 [CAI8822723.1]
GT9
  MCNOR_1833 [CAI8815116.1]
GT19
  MCNOR_0970 (LpxB) [CAI8768271.1]
GT25
  MCNOR_3195 [CAI8887766.1]
GT26
  MCNOR_3181 [CAI8887104.1]
GT28
  MCNOR_2151 (MurG) [CAI8832246.1]
GT30
  MCNOR_2576 (WaaA) [CAI8855145.1]
GT35
  MCNOR_1316 (GlgP) [CAI8787164.1]
  MCNOR_2040 (GlgP) [CAI8826207.1]
GT39
  MCNOR_2414 [CAI8846623.1]
GT41
  MCNOR_3103 [CAI8882991.1]
GT51
  MCNOR_3036 [CAI8879720.1]
  MCNOR_2965 (MrcB) [CAI8875894.1]
  MCNOR_1059 (MrcA) [CAI8773128.1]
GT83
  MCNOR_0890 [CAI8763877.1]
GT119
  MCNOR_2150 (FtsW) [CAI8832187.1]
  MCNOR_1280 (MrdB) [CAI8785265.1]
GTnc
  MCNOR_0735 [CAI8755481.1]
  MCNOR_0141 [CAI8723664.1]
CE4
  MCNOR_0386 [CAI8736777.1]
CE11
  MCNOR_2158 (LpxC) [CAI8832541.1]
CEnc+GT2
  MCNOR_2024 [CAI8825364.1]
CBM2
  MCNOR_1333 [CAI8787996.1]
CBM2+CBM2+CBM2+CBM2
  MCNOR_3122 [CAI8883915.1]
CBM2+CBM2+GH18
  MCNOR_1798 [CAI8813478.1]
CBM32
  MCNOR_0806 [CAI8759358.1]
CBM48+GH13
  MCNOR_1087 (GlgX) [CAI8774654.1]
CBM50
  MCNOR_1703 [CAI8808340.1]
CBMnc+GH13
  MCNOR_3141 (GlgB) [CAI8884940.1]

Name of this entry: Methylococcus capsulatus isolate Mc(Nor).